One subsystem of Haecon_GEMv08 (haecon-GEM), a genome-scale metabolic model of Haemonchus contortus: 21 reactions and 11 genes.

1. MAR03218
   (13Z)-docosenoyl-CoA + FAD -> FADH2 + trans,cis-2,13-docosadienoyl-CoA  (mitochondria)
   Genes: V3C99_007870 or V3C99_013637

2. MAR03219
   H2O + trans,cis-2,13-docosadienoyl-CoA -> 3(S)-hydroxy-13-cis-docosenoyl-CoA  (mitochondria)
   Genes: V3C99_004001 and V3C99_005832 and V3C99_013974

3. MAR03220
   3(S)-hydroxy-13-cis-docosenoyl-CoA + NAD+ -> 3-oxo-13cis-docosenoyl-CoA + H+ + NADH  (mitochondria)
   Genes: V3C99_005832 and V3C99_009075 and V3C99_018939

4. MAR03221
   3-oxo-13cis-docosenoyl-CoA + CoA -> (11Z)-eicosenoyl-CoA + acetyl-CoA  (mitochondria)
   Genes: V3C99_000507 and V3C99_002456 and V3C99_005832

5. MAR03222
   (11Z)-eicosenoyl-CoA + FAD -> FADH2 + trans,cis-2,11-eicosadienoyl-CoA  (mitochondria)
   Genes: V3C99_007870 or V3C99_013637

6. MAR03223
   H2O + trans,cis-2,11-eicosadienoyl-CoA -> 3(S)-hydroxy-11-cis-eicosenoyl-CoA  (mitochondria)
   Genes: V3C99_004001 and V3C99_005832 and V3C99_013974

7. MAR03224
   3(S)-hydroxy-11-cis-eicosenoyl-CoA + NAD+ -> 3-oxo-11-cis-eicosenoyl-CoA + H+ + NADH  (mitochondria)
   Genes: V3C99_005832 and V3C99_009075 and V3C99_018939

8. MAR03225
   3-oxo-11-cis-eicosenoyl-CoA + CoA -> acetyl-CoA + oleoyl-CoA  (mitochondria)
   Genes: V3C99_000507 and V3C99_002456 and V3C99_005832

9. MAR03226
   FAD + oleoyl-CoA -> FADH2 + trans,cis-octadeca-2,9-dienoyl-CoA  (mitochondria)
   Genes: V3C99_007870 or V3C99_013637

10. MAR03227
   H2O + trans,cis-octadeca-2,9-dienoyl-CoA -> (S)-3-hydroxyoleyleoyl-CoA  (mitochondria)
   Genes: V3C99_004001 and V3C99_005832 and V3C99_013974

11. MAR03228
   (S)-3-hydroxyoleyleoyl-CoA + NAD+ -> 3-oxooleoyl-CoA + H+ + NADH  (mitochondria)
   Genes: V3C99_005832 and V3C99_009075 and V3C99_018939

12. MAR03229
   3-oxooleoyl-CoA + CoA -> 7-hexadecenoyl-CoA + acetyl-CoA  (mitochondria)
   Genes: V3C99_000507 and V3C99_002456 and V3C99_005832

13. MAR03230
   7-hexadecenoyl-CoA + FAD -> FADH2 + trans,cis-hexadeca-2,7-dienoyl-CoA  (mitochondria)
   Genes: V3C99_007870 or V3C99_013637
   Evidence: PMID 1047780, 8973539, 11135616

14. MAR03231
   H2O + trans,cis-hexadeca-2,7-dienoyl-CoA -> (S)-3-hydroxy-7-hexadecenoyl-CoA  (mitochondria)
   Genes: V3C99_004001 and V3C99_005832 and V3C99_013974
   Evidence: PMID 9920399, 10407780, 9568246, 7923814

15. MAR03232
   (S)-3-hydroxy-7-hexadecenoyl-CoA + NAD+ -> 3-oxo-7-hexadecenoyl-CoA + H+ + NADH  (mitochondria)
   Genes: V3C99_005832 and V3C99_009075 and V3C99_018939
   Evidence: PMID 7923814, 8319713, 11427448, 9920399

16. MAR03233
   3-oxo-7-hexadecenoyl-CoA + CoA -> 5-tetradecenoyl-CoA + acetyl-CoA  (mitochondria)
   Genes: V3C99_000507 and V3C99_002456 and V3C99_005832
   Evidence: PMID 7923814, 9920399, 9568246

17. MAR03234
   5-tetradecenoyl-CoA + FAD -> FADH2 + trans,cis-myristo-2,5-dienoyl-CoA  (mitochondria)
   Genes: V3C99_007870 or V3C99_013637
   Evidence: PMID 1047780, 8973539, 11135616

18. MAR03235
   H2O + trans,cis-myristo-2,5-dienoyl-CoA -> cis-(3S)-hydroxytetradec-5-enoyl-CoA  (mitochondria)
   Genes: V3C99_004001 and V3C99_005832 and V3C99_013974
   Evidence: PMID 9568246, 7923814, 9920399, 10407780

19. MAR03236
   cis-(3S)-hydroxytetradec-5-enoyl-CoA + NAD+ -> 3-oxomyrist-5-enoyl-CoA + H+ + NADH  (mitochondria)
   Genes: V3C99_005832 and V3C99_009075 and V3C99_018939
   Evidence: PMID 8319713, 11427448, 9920399, 7923814

20. MAR03237
   3-oxomyrist-5-enoyl-CoA + CoA -> (3Z)-dodecenoyl-CoA + acetyl-CoA  (mitochondria)
   Genes: V3C99_000507 and V3C99_002456 and V3C99_005832
   Evidence: PMID 9920399, 9568246, 7923814

21. 3-cis-Dodecenoyl-CoA delta3-cis-delta2-trans-isomerase
   (2E)-dodecenoyl-CoA <-> (3Z)-dodecenoyl-CoA  (mitochondria)
   Genes: V3C99_011883 or V3C99_013502
   Evidence: PMID 8486162

Genes: V3C99_007870, V3C99_013637, V3C99_004001, V3C99_005832, V3C99_013974, V3C99_009075, V3C99_018939, V3C99_000507, V3C99_002456, V3C99_011883, V3C99_013502

Subsystem: Beta oxidation of unsaturated fatty acids (n-9) (mitochondrial)